1-deoxy-D-xylulose 5-phosphate biosynthesis in Brucella thiophenivorans

Class: Metabolic intermediate biosynthesis. Proteins placed by automatic annotation (unreviewed entries).

Sub-pathway: 1-deoxy-D-xylulose 5-phosphate from D-glyceraldehyde 3-phosphate and pyruvate
Step 1 of 1: 1-deoxy-D-xylulose-5-phosphate synthase (EC 2.2.1.7). Genes: dxs (CEV31_1695, A0A256FZN1)
  D-glyceraldehyde 3-phosphate + pyruvate + H(+) = 1-deoxy-D-xylulose 5-phosphate + CO2 [RHEA:12605]
